# Mannose type O-glycan biosynthesis - Microbacterium caowuchunii
KEGG pathway mcaw00515
Organism: Microbacterium caowuchunii (Prokaryotes > Bacteria > Actinomycetota > Microbacterium)
Projected from a reference pathway through KEGG orthologs, so not all of it need apply to this organism.
Class: Metabolism > Glycan biosynthesis and metabolism

Reactions
  Dolichyl phosphate D-mannose + [Protein]-L-serine => (Man)1 (Ser/Thr)1. Dolichyl phosphate D-mannose + [Protein]-L-serine <=> Dolichyl phosphate + G13027 (R07620, EC 2.4.1.109). Catalysed by dolichyl-phosphate-mannose-protein mannosyltransferase: F6J84_04880.
